Organism: Costertonia aggregata. Proteins placed by automatic annotation (unreviewed entries).

Sub-pathway: FMN from riboflavin (ATP route)
Step 1 of 1: riboflavin kinase (EC 2.7.1.26); FAD synthase (EC 2.7.7.2). Genes: HYG79_05560 (A0A7H9AN12)
  riboflavin + ATP = FMN + ADP + H(+) [RHEA:14357]
  FMN + ATP + H(+) = FAD + diphosphate [RHEA:17237]

Pathway: FMN biosynthesis (cofactor biosynthesis) in Costertonia aggregata.
